Pathway: Valine, leucine and isoleucine biosynthesis - Rhizobium indigoferae
KEGG pathway rif00290
Organism: Rhizobium indigoferae (Prokaryotes > Bacteria > Alphaproteobacteria > Rhizobium)
Genes are placed on KEGG's reference pathway by orthology. The organism may not use every step.
Only part of this genome's gene assignments is listed here.
Class: Metabolism > Amino acid metabolism

Valine/isoleucine biosynthesis, pyruvate => valine / 2-oxobutanoate => isoleucine (module M00019, complete in this genome):
Step 1: Pyruvate => (S)-2-Acetolactate. (S)-2-Acetolactate + CO2 <=> 2 Pyruvate (R00226, EC 2.2.1.6). Catalysed by acetolactate synthase I/II/III large subunit: U5G49_002781, U5G49_002985; acetolactate synthase I/III small subunit: ilvN (U5G49_002780).
Step 2: (S)-2-Acetolactate <=> 3-Hydroxy-3-methyl-2-oxobutanoic acid (R05071, EC 1.1.1.86). Catalysed by ketol-acid reductoisomerase: ilvC (U5G49_002740).
Step 3: 3-Hydroxy-3-methyl-2-oxobutanoic acid <=> (R)-2,3-Dihydroxy-3-methylbutanoate. (R)-2,3-Dihydroxy-3-methylbutanoate + NADP+ <=> 3-Hydroxy-3-methyl-2-oxobutanoic acid + NADPH + H+ (R04440, EC 1.1.1.86). Catalysed by ketol-acid reductoisomerase: ilvC.
  Alternative to steps 2-3: (S)-2-Acetolactate => (R)-2,3-Dihydroxy-3-methylbutanoate. (R)-2,3-Dihydroxy-3-methylbutanoate + NADP+ <=> (S)-2-Acetolactate + NADPH + H+ (R04439, EC 1.1.1.86). Catalysed by ketol-acid reductoisomerase: ilvC.
Step 4: (R)-2,3-Dihydroxy-3-methylbutanoate => 3-Methyl-2-oxobutanoic acid. (R)-2,3-Dihydroxy-3-methylbutanoate <=> 3-Methyl-2-oxobutanoic acid + H2O (R04441, EC 4.2.1.9). Catalysed by dihydroxy-acid dehydratase: ilvD (U5G49_001500).
Step 5: 3-Methyl-2-oxobutanoic acid => L-Valine. L-Valine + 2-Oxoglutarate <=> 3-Methyl-2-oxobutanoic acid + L-Glutamate (R01214, EC 2.6.1.42). Catalysed by branched-chain amino acid aminotransferase: U5G49_000972, U5G49_002735.
Step 6: New starting compound: 2-Oxobutanoate => (S)-2-Aceto-2-hydroxybutanoate. Pyruvate + 2-Oxobutanoate <=> (S)-2-Aceto-2-hydroxybutanoate + CO2 (R08648, EC 2.2.1.6). Catalysed by acetolactate synthase I/II/III large subunit: U5G49_002781, U5G49_002985; acetolactate synthase I/III small subunit: ilvN.
Step 7: (S)-2-Aceto-2-hydroxybutanoate <=> (R)-3-Hydroxy-3-methyl-2-oxopentanoate (R05069, EC 1.1.1.86). Catalysed by ketol-acid reductoisomerase: ilvC.
Step 8: (R)-3-Hydroxy-3-methyl-2-oxopentanoate <=> (R)-2,3-Dihydroxy-3-methylpentanoate. (R)-2,3-Dihydroxy-3-methylpentanoate + NADP+ <=> (R)-3-Hydroxy-3-methyl-2-oxopentanoate + NADPH + H+ (R05068, EC 1.1.1.86). Catalysed by ketol-acid reductoisomerase: ilvC.
Step 9: (R)-2,3-Dihydroxy-3-methylpentanoate => (S)-3-Methyl-2-oxopentanoic acid. (R)-2,3-Dihydroxy-3-methylpentanoate <=> (S)-3-Methyl-2-oxopentanoic acid + H2O (R05070, EC 4.2.1.9). Catalysed by dihydroxy-acid dehydratase: ilvD.
Step 10: (S)-3-Methyl-2-oxopentanoic acid => L-Isoleucine. L-Isoleucine + 2-Oxoglutarate <=> (S)-3-Methyl-2-oxopentanoic acid + L-Glutamate (R02199, EC 2.6.1.42). Catalysed by branched-chain amino acid aminotransferase: U5G49_000972, U5G49_002735.

Leucine biosynthesis, 2-oxoisovalerate => 2-oxoisocaproate (module M00432, complete in this genome):
Step 1: 3-Methyl-2-oxobutanoic acid + Acetyl-CoA => alpha-Isopropylmalate. alpha-Isopropylmalate + CoA <=> Acetyl-CoA + 3-Methyl-2-oxobutanoic acid + H2O (R01213, EC 2.3.3.13). Catalysed by 2-isopropylmalate synthase: cimA (U5G49_001214), leuA (U5G49_003175).
Step 2: alpha-Isopropylmalate <=> (2R,3S)-3-Isopropylmalate. alpha-Isopropylmalate <=> 2-Isopropylmaleate + H2O (R03968, EC 4.2.1.33). Catalysed by 3-isopropylmalate/(R)-2-methylmalate dehydratase large subunit: leuC (U5G49_004188); 3-isopropylmalate/(R)-2-methylmalate dehydratase small subunit: leuD (U5G49_004345). Then: (2R,3S)-3-Isopropylmalate <=> 2-Isopropylmaleate + H2O (R04001, EC 4.2.1.33). Catalysed by 3-isopropylmalate/(R)-2-methylmalate dehydratase large subunit: leuC; 3-isopropylmalate/(R)-2-methylmalate dehydratase small subunit: leuD.
Step 3: (2R,3S)-3-Isopropylmalate => 4-Methyl-2-oxopentanoate. (2R,3S)-3-Isopropylmalate + NAD+ <=> (2S)-2-Isopropyl-3-oxosuccinate + NADH + H+ (R04426, EC 1.1.1.85). Catalysed by 3-isopropylmalate dehydrogenase: leuB (U5G49_004347). Then: 4-Methyl-2-oxopentanoate + CO2 <=> (2S)-2-Isopropyl-3-oxosuccinate (R01652). Non-enzymatic.

Isoleucine biosynthesis, pyruvate => 2-oxobutanoate (module M00535, partly present):
Step 1: Pyruvate => (R)-2-Methylmalate. Reaction R07399.
Step 2: (R)-2-Methylmalate => 2-Methylmaleate. (R)-2-Methylmalate <=> 2-Methylmaleate + H2O (R03896, EC 4.2.1.35). Catalysed by 3-isopropylmalate/(R)-2-methylmalate dehydratase large subunit: leuC; 3-isopropylmalate/(R)-2-methylmalate dehydratase small subunit: leuD.
Step 3: 2-Methylmaleate => D-erythro-3-Methylmalate. 2-Methylmaleate + H2O <=> D-erythro-3-Methylmalate (R03898, EC 4.2.1.35). Catalysed by 3-isopropylmalate/(R)-2-methylmalate dehydratase large subunit: leuC; 3-isopropylmalate/(R)-2-methylmalate dehydratase small subunit: leuD.
Step 4: D-erythro-3-Methylmalate => 2-Oxobutanoate. 2-Oxobutanoate + CO2 + NADH + H+ <=> D-erythro-3-Methylmalate + NAD+ (R00994, EC 1.1.1.85). Catalysed by 3-isopropylmalate dehydrogenase: leuB.

Further reactions:
  L-Threonine => 2-Oxobutanoate. L-Threonine <=> 2-Oxobutanoate + Ammonia (R00996, EC 4.3.1.19). Catalysed by threonine dehydratase: ilvA (U5G49_001569), U5G49_003667; L-serine/L-threonine ammonia-lyase: U5G49_004346.
  L-Leucine <=> 4-Methyl-2-oxopentanoate. L-Leucine + 2-Oxoglutarate <=> 4-Methyl-2-oxopentanoate + L-Glutamate (R01090, EC 2.6.1.42). Catalysed by branched-chain amino acid aminotransferase: U5G49_000972, U5G49_002735.

Modules complete in this genome:
  Valine/isoleucine biosynthesis, pyruvate => valine / 2-oxobutanoate => isoleucine (M00019)
  Isoleucine biosynthesis, threonine => 2-oxobutanoate => isoleucine (M00570)
  Leucine biosynthesis, 2-oxoisovalerate => 2-oxoisocaproate (M00432)
